Organism: Symbiobacterium thermophilum IAM 14863, genome GCF_000009905.1 (Clostridia); 7 of 9 orthologous groups of one pathway present.

- SecA, Preprotein translocase subunit SecA (COG0653): STH_RS00665 (WP_011194260.1, 903 aa)
- SecE, Preprotein translocase subunit SecE (COG0690): STH_RS15360 (WP_043714324.1, 67 aa)
- SecG, Protein translocase subunit SecG (COG1314): STH_RS01285 (WP_043712983.1, 77 aa)
- SecY, Preprotein translocase subunit SecY (COG0201): STH_RS15185 (WP_011197170.1, 422 aa)
- Srp, Signal recognition particle GTPase Srp/Ffh (COG0541): STH_RS07395 (WP_011195595.1, 454 aa)
- FtsY, Signal recognition particle GTPase FtsY (COG0552): STH_RS07355 (WP_043713727.1, 305 aa)
- YidC, Membrane protein insertase Oxa1/YidC/SpoIIIJ (COG0706): STH_RS16625 (WP_050742340.1, 222 aa)
Not found in this genome: SecB (COG1952), Oxa1 (COG1422)

Pathway or system: Sec pathway.
